Organism: Arabidopsis thaliana
Source: MapMan bin assignment (Mercator4 X4, Ensembl Plants 39)

Genes assigned to this bin (2):
- AT3G60770 (Ribosomal protein S13/S15)
- RPS13A (ribosomal protein S13A)

MapMan bin: Protein biosynthesis > cytosolic ribosome > small subunit (SSU) > SSU proteome > RPS13 component
Identifier: 17.1.2.1.14
Parent bin: Protein biosynthesis > cytosolic ribosome > small subunit (SSU) > SSU proteome
